MapMan bin: Cellular respiration > pyruvate oxidation > mitochondrial pyruvate dehydrogenase complex > component E1 heterodimer > subunit beta
Species: Spirodela polyrhiza
Database: MapMan bin assignment (PLAZA 5.0)
Identifier: 2.2.1.1.2
Parent bin: Cellular respiration > pyruvate oxidation > mitochondrial pyruvate dehydrogenase complex > component E1 heterodimer

Genes assigned to this bin (1):
- Spipo6G0025500
